D-glucarate degradation in Pseudomonas caspiana

Class: Carbohydrate acid metabolism. Proteins placed by automatic annotation (unreviewed entries).

Sub-pathway: 2,5-dioxopentanoate from D-glucarate
Step 1 of 2: glucarate dehydratase (EC 4.2.1.40). Genes: gudD (AUC60_00105, A0A1Y3P711)
  D-glucarate = 5-dehydro-4-deoxy-D-glucarate + H2O [RHEA:14573]
Step 2 of 2: 5-dehydro-4-deoxyglucarate dehydratase (EC 4.2.1.41). Genes: AUC60_10725 (A0A1Y3PAT2)
  5-dehydro-4-deoxy-D-glucarate + H(+) = 2,5-dioxopentanoate + CO2 + H2O [RHEA:24608]
